Selenocysteinyl-tRNA(Sec) biosynthesis in Ectothiorhodospira mobilis

Class: Aminoacyl-tRNA biosynthesis. Proteins placed by automatic annotation (unreviewed entries).

Sub-pathway: L-seryl-tRNA(Sec) from L-serine and tRNA(Sec)
Step 1 of 1: serine--tRNA ligase (EC 6.1.1.11). Genes: serS (SAMN05421721_11114, A0A1I4RZQ3)
  tRNA(Ser) + L-serine + ATP = L-seryl-tRNA(Ser) + AMP + diphosphate + H(+) [RHEA:12292]
  tRNA(Sec) + L-serine + ATP = L-seryl-tRNA(Sec) + AMP + diphosphate + H(+) [RHEA:42580]
